Organism: Lotus japonicus
Source: MapMan bin assignment (MapMan store resource 543)

Genes assigned to this bin (1):
- lotjagi1g1v0044100

MapMan bin: Redox homeostasis > tocopherol biosynthesis > 4-hydroxyphenylpyruvate dioxygenase (HPPD)
Identifier: 10.6.2
Parent bin: Redox homeostasis > tocopherol biosynthesis
